tRNA modification in Fervidicoccus fontis Kam940

Genome GCF_000258425.1 (Crenarchaeota); 29 of 67 orthologous groups present.

- MiaB, tRNA A37 methylthiotransferase MiaB (COG0621; EC 2.8.4.3): FFONT_RS05750 (WP_014558294.1, 425 aa)
  N(6)-dimethylallyladenosine(37) in tRNA + (sulfur carrier)-SH + AH2 + 2 S-adenosyl-L-methionine = 2-methylsulfanyl-N(6)-dimethylallyladenosine(37) in tRNA + (sulfur carrier)-H + 5'-deoxyadenosine + L-methionine + A + S-adenosyl-L-homocysteine + 2 H(+)
- TsaC, tRNA A37 threonylcarbamoyladenosine synthetase subunit TsaC/SUA5/YrdC (COG0009; EC 2.7.7.87): FFONT_RS05260 (WP_014558197.1, 355 aa)
  L-threonine + hydrogencarbonate + ATP = L-threonylcarbamoyladenylate + diphosphate + H2O
- TsaD, tRNA A37 threonylcarbamoyltransferase TsaD (COG0533; EC 2.3.1.234): FFONT_RS06650 (WP_014558470.1, 345 aa)
  L-threonylcarbamoyladenylate + adenosine(37) in tRNA = N(6)-L-threonylcarbamoyladenosine(37) in tRNA + AMP + H(+)
- Bud32, tRNA A37 threonylcarbamoyltransferase component Bud32 (COG3642): FFONT_RS04130 (WP_014557972.1, 235 aa), FFONT_RS06645 (WP_014558469.1, 220 aa)
- Trm11, tRNA G10 N-methylase Trm11 (COG1041; EC 2.1.1.214): FFONT_RS04290 (WP_014558004.1, 314 aa), FFONT_RS04900 (WP_014558127.1, 336 aa)
  guanosine(10) in tRNA + S-adenosyl-L-methionine = N(2)-methylguanosine(10) in tRNA + S-adenosyl-L-homocysteine + H(+)
- QueC, 7-cyano-7-deazaguanine synthase (queuosine biosynthesis) (COG0603; EC 6.3.4.20): FFONT_RS01040 (WP_211206243.1, 284 aa)
  7-carboxy-7-carbaguanine + NH4(+) + 2 ATP = 7-cyano-7-carbaguanine + 2 AMP + 2 diphosphate + 2 H(+)
- QueD, 6-pyruvoyl-tetrahydropterin synthase (COG0720; EC 4.1.2.50): FFONT_RS01880 (WP_014557524.1, 149 aa)
  7,8-dihydroneopterin 3'-triphosphate + H2O = 6-carboxy-5,6,7,8-tetrahydropterin + triphosphate + acetaldehyde + 2 H(+)
- CCA1, tRNA nucleotidyltransferase (CCA-adding enzyme) (COG1746; EC 2.7.7.72): FFONT_RS05705 (WP_014558284.1, 485 aa)
  a tRNA precursor + 2 CTP + ATP = a tRNA with a 3' CCA end + 3 diphosphate
- Cgi121, tRNA threonylcarbamoyladenosine modification (KEOPS) complex,  Cgi121 subunit (COG1617): FFONT_RS03995 (WP_014557948.1, 138 aa)
- Gcd14, tRNA A58 N-methylase Trm61 (COG2519; EC 2.1.1.220): FFONT_RS06525 (WP_158308338.1, 281 aa)
  adenosine(58) in tRNA + S-adenosyl-L-methionine = N(1)-methyladenosine(58) in tRNA + S-adenosyl-L-homocysteine + H(+)
- Pus10, tRNA U54 and U55 pseudouridine synthase Pus10 (COG1258; EC 5.4.99.25): FFONT_RS05525 (WP_014558251.1, 422 aa)
  uridine(55) in tRNA = pseudouridine(55) in tRNA
- SEN2, tRNA splicing endonuclease subunit SEN34 (COG1676; EC 4.6.1.16): FFONT_RS03815 (WP_148683624.1, 192 aa), FFONT_RS05715 (WP_014558286.1, 150 aa)
  pretRNA = a 3'-half-tRNA molecule with a 5'-OH end + a 5'-half-tRNA molecule with a 2',3'-cyclic phosphate end + an intron with a 2',3'-cyclic phosphate and a 5'-hydroxyl terminus
- Tan1, tRNA(Ser,Leu) C12 N-acetylase TAN1, contains THUMP domain (COG1818): FFONT_RS04185 (WP_148683641.1, 180 aa)
- Tgt, Queuine/archaeosine tRNA-ribosyltransferase (COG0343; EC 2.4.2.29): FFONT_RS05190 (WP_014558185.1, 505 aa)
  7-aminomethyl-7-carbaguanine + guanosine(34) in tRNA = 7-aminomethyl-7-carbaguanosine(34) in tRNA + guanine
- TiaS, tRNA(Ile2) C34 agmatinyltransferase TiaS (COG1571; EC 6.3.4.22): FFONT_RS03975 (WP_014557944.1, 443 aa)
  cytidine(34) in tRNA(Ile2) + agmatine + ATP + H2O = 2-agmatinylcytidine(34) in tRNA(Ile2) + AMP + 2 phosphate + 2 H(+)
- TilS, tRNA(Ile)-lysidine synthase TilS/MesJ or tRNA-C32 2-thiocytidine synthase TtcA (COG0037; EC 6.3.4.19;EC 2.8.1.-): FFONT_RS00805 (WP_014557307.1, 330 aa)
  cytidine(34) in tRNA(Ile2) + L-lysine + ATP = lysidine(34) in tRNA(Ile2) + AMP + diphosphate + H(+)
- TmcA, tRNA(Met) C34 N-acetyltransferase TmcA (COG1444; EC 2.3.1.193): FFONT_RS05800 (WP_014558305.1, 826 aa)
  cytidine(34) in elongator tRNA(Met) + acetyl-CoA + ATP + H2O = N(4)-acetylcytidine(34) in elongator tRNA(Met) + ADP + phosphate + CoA + H(+)
- Trm4, tRNA-C34 or C48 C5-methylase Trm4/Trm9 (COG0144; EC:2.1.1.229;EC 2.1.1.-): FFONT_RS00135 (WP_158308268.1, 397 aa), FFONT_RS05075 (WP_014558162.1, 331 aa)
  5-(carboxymethyl)uridine(34) in tRNA + S-adenosyl-L-methionine = 5-(2-methoxy-2-oxoethyl)uridine(34) in tRNA + S-adenosyl-L-homocysteine
- Trm5, tRNA-G37 N-methylase Trm5 (COG2520; EC 2.1.1.228): FFONT_RS00995 (WP_014557345.1, 268 aa), FFONT_RS01675 (WP_014557480.1, 286 aa)
  guanosine(37) in tRNA + S-adenosyl-L-methionine = N(1)-methylguanosine(37) in tRNA + S-adenosyl-L-homocysteine + H(+)
- TrmJ, tRNA-C32,U32 (ribose-2'-O)-methylase TrmJ or a related methyltransferase (COG0565; EC 2.1.1.200): FFONT_RS05520 (WP_014558250.1, 236 aa)
  (1) cytidine(32) in tRNA + S-adenosyl-L-methionine = 2'-O-methylcytidine(32) in tRNA + S-adenosyl-L-homocysteine + H(+). (2) uridine(32) in tRNA + S-adenosyl-L-methionine = 2'-O-methyluridine(32) in tRNA + S-adenosyl-L-homocysteine + H(+)
- Dcm, tRNA-C38 C5-methylase DNMT2/TRDMT1 (COG0270; EC 2.1.1.204): FFONT_RS04095 (WP_014557967.1, 319 aa)
  cytidine(38) in tRNA + S-adenosyl-L-methionine = 5-methylcytidine(38) in tRNA + S-adenosyl-L-homocysteine + H(+)
- TrmN6, tRNA1(Val) A37 N6-methylase TrmN6 (COG4123; EC 2.1.1.223): FFONT_RS01530 (WP_014557451.1, 185 aa)
  adenosine(37) in tRNA1(Val) + S-adenosyl-L-methionine = N(6)-methyladenosine(37) in tRNA1(Val) + S-adenosyl-L-homocysteine + H(+)
- TrmO, tRNA (Thr-GGU) A37 N6-methylase (COG1720; EC 2.1.1.-): FFONT_RS00150 (WP_014557182.1, 178 aa)
- Trm1, tRNA-G26 N,N-dimethylase Trm1 (COG1867; EC 2.1.1.216): FFONT_RS06080 (WP_148683748.1, 385 aa)
  guanosine(26) in tRNA + 2 S-adenosyl-L-methionine = N(2)-dimethylguanosine(26) in tRNA + 2 S-adenosyl-L-homocysteine + 2 H(+)
- TruA, tRNA-U38,U39,U40 pseudouridine synthase TruA (COG0101; EC 5.4.99.12): FFONT_RS06775 (WP_148683788.1, 273 aa)
  uridine(38/39/40) in tRNA = pseudouridine(38/39/40) in tRNA
- TruB, tRNA-U55 pseudouridine synthase TruB (COG0130; EC 5.4.99.25): FFONT_RS02415 (WP_014557630.1, 236 aa), FFONT_RS02420 (WP_014557631.1, 108 aa)
  uridine(55) in tRNA = pseudouridine(55) in tRNA
- TruD, tRNA(Glu) U13 pseudouridine synthase TruD (COG0585; EC 5.4.99.27): FFONT_RS01150 (WP_014557375.1, 321 aa)
  uridine(13) in tRNA = pseudouridine(13) in tRNA
- Tyw1, Wyosine [tRNA(Phe)-imidazoG37] synthetase (COG0731; EC 4.1.3.44): FFONT_RS01060 (WP_148683468.1, 318 aa), FFONT_RS01695 (WP_148683504.1, 337 aa)
  N(1)-methylguanosine(37) in tRNA(Phe) + pyruvate + S-adenosyl-L-methionine = 4-demethylwyosine(37) in tRNA(Phe) + 5'-deoxyadenosine + L-methionine + CO2 + H2O
- Tyw3, tRNA(Phe) wybutosine-synthesizing methylase Tyw3 (COG1590; EC 2.1.1.282): FFONT_RS03290 (WP_244403686.1, 242 aa), FFONT_RS04780 (WP_014558101.1, 201 aa)
  4-demethyl-7-[(3S)-3-amino-3-carboxypropyl]wyosine(37) in tRNA(Phe) + S-adenosyl-L-methionine = 7-[(3S)-3-amino-3-carboxypropyl]wyosine(37) in tRNA(Phe) + S-adenosyl-L-homocysteine + H(+)
Not found in this genome: DusA (COG0042), MiaA (COG0324), MiaE (COG4445), TsaB (COG1214), TsaE (COG0802), TcdA (COG1179), Pcc1 (COG2892), TrmB (COG0220), TrmD (COG0336), MnmA (COG0482), MnmC (COG4121), MnmE (COG0486), MnmG (COG0445), PcnB (COG0617), QueA (COG0809), QueE (COG0602), QueFC (COG0780), QueG (COG1600), SelU (COG2603), SpoU (COG0566), TadA (COG0590), RluF (COG1187), Thg1 (COG4021), TmcAL (COG1323), Trl1 (COG5324), Trm7 (COG0293), TrmA (COG2265), TrmFO (COG1206), CmoB (COG0500), CmoM (COG2227), TapT (COG1187), TrmK (COG2384), TrmL (COG0219), TrmR (COG4122), TrmY (COG1901), Trm10 (COG2419), Trm14 (COG0116),  (COG2117)
